RNA processing > organelle machinery > pre-RNA splicing > mitochondrial RNA splicing > splicing factor (RUG3)
Cucumis sativus, MapMan bin assignment (MapMan store resource 536)

Identifier: 16.6.1.2.14
Parent bin: RNA processing > organelle machinery > pre-RNA splicing > mitochondrial RNA splicing

Genes assigned to this bin (1):
- csav3_4g032580
